7-cyano-7-deazaguanine biosynthesis in Mycobacterium simulans

Class: Purine metabolism. Proteins placed by automatic annotation (unreviewed entries).

Member: 6-carboxytetrahydropterin synthase (EC 4.1.2.50). Genes: MSIMFB_05436 (A0A7Z7ISI0), queD (MSIMFB_04830, A0A7Z7NBY2), MSIMFB_04831 (A0A7Z7NC16)
  7,8-dihydroneopterin 3'-triphosphate + H2O = 6-carboxy-5,6,7,8-tetrahydropterin + triphosphate + acetaldehyde + 2 H(+) [RHEA:27966]
